# AJM1
Organism: Homo sapiens
Evidence: text mining, prediction, high-throughput screens or automatic expansion of pathway diagrams; not curated as such by hand
Identifier: C9J069
Protein name: Apical junction component 1 homolog

Text-mined or predicted regulation:
Transcription factors without a cited paper, each regulates transcription of AJM1: BCL3, GABPA [ENCODE-proximal]; CTCF [ENCODE-proximal, HOCOMOCO, JASPAR, PAZAR, DoRothEA confidence C]; EGR1, STAT1, TFAP2C [PAZAR, DoRothEA confidence D]